UMP biosynthesis via de novo pathway in Enterobacter cloacae subsp. cloacae ATCC 13047

Class: Pyrimidine metabolism. Proteins placed by automatic annotation (unreviewed entries).

Sub-pathway: (S)-dihydroorotate from bicarbonate
Step 1 of 3: carbamoyl-phosphate synthase (glutamine-hydrolyzing) (EC 6.3.5.5); glutaminase (EC 3.5.1.2). Genes: carA (ECL_00839, A0A0H3CIL4)
  hydrogencarbonate + L-glutamine + 2 ATP + H2O = carbamoyl phosphate + L-glutamate + 2 ADP + phosphate + 2 H(+) [RHEA:18633]
  L-glutamine + H2O = L-glutamate + NH4(+) [RHEA:15889]
Step 1 of 3: carbamoyl-phosphate synthase (glutamine-hydrolyzing) (EC 6.3.5.5); carbamoyl-phosphate synthase (ammonia) (EC 6.3.4.16). Genes: carB (ECL_00840, A0A0H3CEU8)
  hydrogencarbonate + L-glutamine + 2 ATP + H2O = carbamoyl phosphate + L-glutamate + 2 ADP + phosphate + 2 H(+) [RHEA:18633]
  hydrogencarbonate + NH4(+) + 2 ATP = carbamoyl phosphate + 2 ADP + phosphate + 2 H(+) [RHEA:18029]
Step 2 of 3: aspartate carbamoyltransferase (EC 2.1.3.2). Genes: pyrB (ECL_00665, A0A0H3CF33)
  carbamoyl phosphate + L-aspartate = N-carbamoyl-L-aspartate + phosphate + H(+) [RHEA:20013]
Step 3 of 3: dihydroorotase (EC 3.5.2.3). Genes: pyrC (ECL_02576, A0A0H3CJR8)
  (S)-dihydroorotate + H2O = N-carbamoyl-L-aspartate + H(+) [RHEA:24296]

Sub-pathway: orotate from (S)-dihydroorotate (quinone route)
Step 1 of 1: dihydroorotate dehydrogenase (quinone) (EC 1.3.5.2). Genes: pyrD (ECL_02701, A0A0H3CLN4)
  (S)-dihydroorotate + a quinone = orotate + a quinol [RHEA:30187]

Sub-pathway: UMP from orotate
Step 1 of 2: orotate phosphoribosyltransferase (EC 2.4.2.10). Genes: pyrE (ECL_00119, A0A0H3CGJ9)
  orotidine 5'-phosphate + diphosphate = orotate + 5-phospho-alpha-D-ribose 1-diphosphate [RHEA:10380]
Step 2 of 2: orotidine-5'-phosphate decarboxylase (EC 4.1.1.23). Genes: pyrF (ECL_01748, A0A0H3CJ21)
  orotidine 5'-phosphate + H(+) = UMP + CO2 [RHEA:11596]
